AGORA2 Brachyspira pilosicoli WesB: Peptide metabolism
Organism: Brachyspira pilosicoli WesB
19 reactions and 6 genes.

1. alpha-amino acid:NAD+ oxidoreductase (deaminating) (AAAOR)
   alpha-Amino acid + H2O + NAD+ ⇌ 2-Oxocarboxylate + NADH + Ammonium  (cytosol)
   Genes: WESB_RS02510

2. Hydrolysis of L-alanyl-L-aspartate (ALAASP1c), EC 3.4.11.23
   L-alanyl-L-aspartate + H2O ⇌ L-alanine + L-aspartate  (cytosol)
   Genes: (WESB_RS10370 or WESB_RS00185) or WESB_RS12370 or WESB_RS06025 or WESB_RS02200

3. Hydrolysis of L-alanyl-L-glutamine (ALAGLN1c), EC 3.4.11.23
   L-alanyl-L-glutamine + H2O ⇌ L-alanine + L-glutamine  (cytosol)
   Genes: (WESB_RS10370 or WESB_RS00185) or WESB_RS12370 or WESB_RS06025 or WESB_RS02200

4. Hydrolysis of L-alanyl-L-glutamate (ALAGLU1c), EC 3.4.11.23
   L-alanyl-L-glutamate + H2O ⇌ L-alanine + L-glutamate  (cytosol)
   Genes: (WESB_RS10370 or WESB_RS00185) or WESB_RS12370 or WESB_RS06025 or WESB_RS02200

5. Hydrolysis of L-alanylglycine (ALAGLY1c), EC 3.4.11.23
   L-alanylglycine + H2O ⇌ L-alanine + Glycine  (cytosol)
   Genes: (WESB_RS00185 or WESB_RS10370) or WESB_RS12370 or WESB_RS06025 or WESB_RS02200

6. Hydrolysis of L-alanyl-L-histidine (ALAHIS1c), EC 3.4.11.23
   L-alanyl-L-histidine + H2O ⇌ L-alanine + L-histidine  (cytosol)
   Genes: (WESB_RS00185 or WESB_RS10370) or WESB_RS12370 or WESB_RS06025 or WESB_RS02200

7. Hydrolysis of L-alanyl-L-leucine (ALALEU1c), EC 3.4.11.23
   L-alanyl-L-leucine + H2O ⇌ L-alanine + L-leucine  (cytosol)
   Genes: (WESB_RS10370 or WESB_RS00185) or WESB_RS12370 or WESB_RS06025 or WESB_RS02200

8. Hydrolysis of L-alanyl-L-threonine (ALATHR1c), EC 3.4.11.23
   L-alanyl-L-threonine + H2O ⇌ L-alanine + L-threonine  (cytosol)
   Genes: (WESB_RS00185 or WESB_RS10370) or WESB_RS12370 or WESB_RS06025 or WESB_RS02200

9. Hydrolysis of L-methionyl-L-alanine (METALA1c), EC 3.4.11.23
   H2O + L-methionyl-L-alanine ⇌ L-alanine + L-methionine  (cytosol)
   Genes: (WESB_RS00185 or WESB_RS10370) or WESB_RS12370 or WESB_RS06025 or WESB_RS02200

10. Hydrolysis of Glycyl-L-methionine (GLYMET1c), EC 3.4.11.23
   Glycyl-L-methionine + H2O ⇌ Glycine + L-methionine  (cytosol)
   Genes: (WESB_RS00185 or WESB_RS10370) or WESB_RS12370 or WESB_RS06025 or WESB_RS02200

11. Hydrolysis of Glycyl-L-asparagine (GLYASN1c), EC 3.4.11.23
   Glycyl-L-asparagine + H2O ⇌ L-asparagine + Glycine  (cytosol)
   Genes: (WESB_RS10370 or WESB_RS00185) or WESB_RS12370 or WESB_RS06025 or WESB_RS02200

12. Hydrolysis of Glycyl-L-aspartate (GLYASP1c), EC 3.4.11.23
   Glycyl-L-aspartate + H2O ⇌ L-aspartate + Glycine  (cytosol)
   Genes: (WESB_RS00185 or WESB_RS10370) or WESB_RS12370 or WESB_RS06025 or WESB_RS02200

13. Hydrolysis of Glycyl-L-glutamine (GLYGLN1c), EC 3.4.11.23
   Glycyl-L-glutamine + H2O ⇌ L-glutamine + Glycine  (cytosol)
   Genes: (WESB_RS00185 or WESB_RS10370) or WESB_RS12370 or WESB_RS06025 or WESB_RS02200

14. Hydrolysis of Glycyl-L-glutamate (GLYGLU1c), EC 3.4.11.23
   Glycyl-L-glutamate + H2O ⇌ L-glutamate + Glycine  (cytosol)
   Genes: (WESB_RS10370 or WESB_RS00185) or WESB_RS12370 or WESB_RS06025 or WESB_RS02200

15. Hydrolysis of Glycylleucine (GLYLEUHYDROc), EC 3.4.11.2
   Glycylleucine + H2O ⇌ Glycine + L-leucine  (cytosol)
   Genes: (WESB_RS00185 or WESB_RS10370) or WESB_RS12370 or WESB_RS06025 or WESB_RS02200

16. Hydrolysis of Glycylphenylalanine (GLYPHEHYc), EC 3.4.11.2
   Glycylphenylalanine + H2O ⇌ Glycine + L-phenylalanine  (cytosol)
   Genes: (WESB_RS00185 or WESB_RS10370) or WESB_RS12370 or WESB_RS06025 or WESB_RS02200

17. Hydrolysis of Prolylglycine (GLYPROPRO1c), EC 3.4.13.18
   Glycylproline + H2O ⇌ Glycine + L-proline  (cytosol)
   Genes: (WESB_RS00185 or WESB_RS10370) or WESB_RS12370 or WESB_RS06025 or WESB_RS02200

18. Hydrolysis of Glycyl-L-tyrosine (GLYTYR1c), EC 3.4.11.23
   Glycyl-L-tyrosine + H2O ⇌ Glycine + L-tyrosine  (cytosol)
   Genes: (WESB_RS10370 or WESB_RS00185) or WESB_RS12370 or WESB_RS06025 or WESB_RS02200

19. Gly-Cys aminopeptidase (AMPTASEGC)
   Gly-Cys + H2O → L-cysteine + Glycine  (cytosol)
   Genes: (WESB_RS10370 or WESB_RS00185) or WESB_RS12370 or WESB_RS06025 or WESB_RS02200